L-arabinan degradation in Duganella phyllosphaerae

Class: Glycan metabolism. Proteins placed by automatic annotation (unreviewed entries).

Other members. Genes: abnA (DUPY_52000, A0A1E7W6G4), arbA (DUPY_16560, A0A1E7WVJ2)
